Organism: Cucumis sativus L.
Source: MapMan bin assignment (PLAZA 5.0)

Genes assigned to this bin (106):
CsaV3_2G026410, CsaV3_5G038180, CsaV3_4G034040, CsaV3_1G005480, CsaV3_2G028170, CsaV3_1G008780, CsaV3_5G040410, CsaV3_7G030230, CsaV3_6G045400, CsaV3_1G003920, CsaV3_3G020410, CsaV3_7G027340, CsaV3_6G043570, CsaV3_6G003660, CsaV3_1G036090, CsaV3_UNG046320, CsaV3_5G002490, CsaV3_3G009020, CsaV3_2G019820, CsaV3_6G008660, CsaV3_3G041510, CsaV3_3G018200, CsaV3_7G004070, CsaV3_4G024230, CsaV3_6G049630,
CsaV3_6G022180, CsaV3_3G042520, CsaV3_5G024200, CsaV3_2G016030, CsaV3_5G001810, CsaV3_7G004030, CsaV3_2G010610, CsaV3_1G004830, CsaV3_1G006660, CsaV3_2G008030, CsaV3_3G043660, CsaV3_3G022290, CsaV3_2G036560, CsaV3_3G050030, CsaV3_1G011720, CsaV3_1G001180, CsaV3_3G012100, CsaV3_3G041870, CsaV3_6G014240, CsaV3_2G013920, CsaV3_3G005010, CsaV3_3G027360, CsaV3_2G031060, CsaV3_6G044410, CsaV3_3G036140,
CsaV3_3G048960, CsaV3_5G032830, CsaV3_2G010190, CsaV3_3G026520, CsaV3_5G032490, CsaV3_2G007390, CsaV3_4G004130, CsaV3_4G029040, CsaV3_3G015330, CsaV3_2G025790, CsaV3_3G032170, CsaV3_4G035370, CsaV3_7G003540, CsaV3_2G018340, CsaV3_5G027300, CsaV3_3G043510, CsaV3_6G053110, CsaV3_2G012330, CsaV3_7G031070, CsaV3_7G000920, CsaV3_3G041140, CsaV3_3G003980, CsaV3_1G033700, CsaV3_3G034890, CsaV3_6G013570,
CsaV3_2G035520, CsaV3_7G004040, CsaV3_4G025860, CsaV3_3G039670, CsaV3_1G031310, CsaV3_1G038220, CsaV3_3G021000, CsaV3_3G047460, CsaV3_6G022540, CsaV3_1G013560, CsaV3_4G001130, CsaV3_5G038000, CsaV3_5G003860, CsaV3_3G011570, CsaV3_6G012340, CsaV3_2G012780, CsaV3_5G005480, CsaV3_5G038670, CsaV3_3G036040, CsaV3_1G001990, CsaV3_1G001460, CsaV3_2G003090, CsaV3_4G034750, CsaV3_3G015040, CsaV3_3G039330,
CsaV3_2G025830, CsaV3_6G004540, CsaV3_6G031070, CsaV3_5G027280, CsaV3_1G002300, CsaV3_5G010280

MapMan bin: RNA biosynthesis > transcriptional regulation > MYB  transcription factor superfamily > transcription factor (MYB)
Identifier: 15.5.2.1
Parent bin: RNA biosynthesis > transcriptional regulation > MYB  transcription factor superfamily
